Pathway: Peptidoglycan biosynthesis - Mycobacterium kubicae
KEGG pathway mku00550
Organism: Mycobacterium kubicae (Prokaryotes > Bacteria > Actinomycetota > Mycobacterium)
The steps and any description are KEGG's general ones. This genome's genes are matched to them by orthology.
Class: Metabolism > Glycan biosynthesis and metabolism

Peptidoglycan is a macromolecule made of long aminosugar strands cross-linked by short peptides. It forms the cell wall in bacteria surrounding the cytoplasmic membrane. The glycan strands are typically comprised of repeating N-acetylglucosamine (GlcNAc) and N-acetylmuramic acid (MurNAc) disaccharides. Each MurNAc is linked to a peptide of three to five amino acid residues. Disaccharide subunits are first assembled on the cytoplasmic side of the bacterial membrane on a polyisoprenoid anchor (lipid I and II). Polymerization of disaccharide subunits by transglycosylases and cross-linking of glycan strands by transpeptidases occur on the other side of the membrane. Bacterial cell wall biosynthesis inhibitors form a major class of antibiotics.

Reactions
* UDP-N-acetyl-alpha-D-glucosamine => UDP-N-acetyl-3-(1-carboxyvinyl)-D-glucosamine. Phosphoenolpyruvate + UDP-N-acetyl-alpha-D-glucosamine <=> UDP-N-acetyl-3-(1-carboxyvinyl)-D-glucosamine + Orthophosphate (R00660, EC 2.5.1.7). Catalysed by UDP-N-acetylglucosamine 1-carboxyvinyltransferase: murA (I2456_19325).
* UDP-N-acetyl-3-(1-carboxyvinyl)-D-glucosamine => UDP-N-acetylmuramate. UDP-N-acetylmuramate + NAD+ <=> UDP-N-acetyl-3-(1-carboxyvinyl)-D-glucosamine + NADH + H+ (R03191, EC 1.3.1.98). Catalysed by UDP-N-acetylmuramate dehydrogenase: I2456_04160.
* UDP-N-acetylmuramate => UDP-N-acetylmuramoyl-L-alanine. ATP + UDP-N-acetylmuramate + L-Alanine <=> ADP + Orthophosphate + UDP-N-acetylmuramoyl-L-alanine (R03193, EC 6.3.2.8). Catalysed by UDP-N-acetylmuramate--alanine ligase: I2456_15445.
* UDP-N-acetylmuramoyl-L-alanine => UDP-N-acetylmuramoyl-L-alanyl-D-glutamate. ATP + UDP-N-acetylmuramoyl-L-alanine + D-Glutamate <=> ADP + Orthophosphate + UDP-N-acetylmuramoyl-L-alanyl-D-glutamate (R02783, EC 6.3.2.9). Catalysed by UDP-N-acetylmuramoylalanine--D-glutamate ligase: I2456_15460.
* UDP-N-acetylmuramoyl-L-alanyl-gamma-D-glutamyl-L-lysine + D-Alanyl-D-alanine => UDPMurNAc(oyl-L-Ala-D-gamma-Glu-L-Lys-D-Ala-D-Ala). ATP + UDP-N-acetylmuramoyl-L-alanyl-gamma-D-glutamyl-L-lysine + D-Alanyl-D-alanine <=> ADP + Orthophosphate + UDPMurNAc(oyl-L-Ala-D-gamma-Glu-L-Lys-D-Ala-D-Ala) (R04573, EC 6.3.2.10). Catalysed by UDP-N-acetylmuramoyl-tripeptide--D-alanyl-D-alanine ligase: I2456_15470.
* UDPMurNAc(oyl-L-Ala-D-gamma-Glu-L-Lys-D-Ala-D-Ala) + di-trans,poly-cis-Undecaprenyl phosphate => MurAc(oyl-L-Ala-D-gamma-Glu-L-Lys-D-Ala-D-Ala)-diphospho-undecaprenol. UDPMurNAc(oyl-L-Ala-D-gamma-Glu-L-Lys-D-Ala-D-Ala) + di-trans,poly-cis-Undecaprenyl phosphate <=> UMP + MurAc(oyl-L-Ala-D-gamma-Glu-L-Lys-D-Ala-D-Ala)-diphospho-undecaprenol (R05629, EC 2.7.8.13). Catalysed by phospho-N-acetylmuramoyl-pentapeptide-transferase: I2456_15465.
* MurAc(oyl-L-Ala-D-gamma-Glu-L-Lys-D-Ala-D-Ala)-diphospho-undecaprenol => Undecaprenyl-diphospho-N-acetylmuramoyl-(N-acetylglucosamine)-L-alanyl-gamma-D-glutamyl-L-lysyl-D-alanyl-D-alanine. MurAc(oyl-L-Ala-D-gamma-Glu-L-Lys-D-Ala-D-Ala)-diphospho-undecaprenol + UDP-N-acetyl-alpha-D-glucosamine <=> Undecaprenyl-diphospho-N-acetylmuramoyl-(N-acetylglucosamine)-L-alanyl-gamma-D-glutamyl-L-lysyl-D-alanyl-D-alanine + UDP (R05662, EC 2.4.1.227). Catalysed by UDP-N-acetylglucosamine--N-acetylmuramyl-(pentapeptide) pyrophosphoryl-undecaprenol N-acetylglucosamine transferase: murG (I2456_15450).
* Undecaprenyl-diphospho-N-acetylmuramoyl-(N-acetylglucosamine)-L-alanyl-gamma-D-glutamyl-L-lysyl-D-alanyl-D-alanine => Undecaprenyl-diphospho-N-acetylmuramoyl-(N-acetylglucosamine)-L-alanyl-D-isoglutaminyl-L-lysyl-D-alanyl-D-alanine. ATP + Undecaprenyl-diphospho-N-acetylmuramoyl-(N-acetylglucosamine)-L-alanyl-gamma-D-glutamyl-L-lysyl-D-alanyl-D-alanine + Ammonia <=> ADP + Orthophosphate + Undecaprenyl-diphospho-N-acetylmuramoyl-(N-acetylglucosamine)-L-alanyl-D-isoglutaminyl-L-lysyl-D-alanyl-D-alanine (R05030, EC 6.3.5.13). Catalysed by lipid II isoglutaminyl synthase (glutamine-hydrolysing): I2456_26615; lipid II isoglutaminyl synthase (glutamine-hydrolysing): I2456_26610.
* UDP-N-acetylmuramoyl-L-alanyl-D-glutamate => UDP-N-acetylmuramoyl-L-alanyl-gamma-D-glutamyl-meso-2,6-diaminopimelate. ATP + UDP-N-acetylmuramoyl-L-alanyl-D-glutamate + meso-2,6-Diaminoheptanedioate <=> ADP + Orthophosphate + UDP-N-acetylmuramoyl-L-alanyl-gamma-D-glutamyl-meso-2,6-diaminopimelate (R02788, EC 6.3.2.13). Catalysed by UDP-N-acetylmuramoyl-L-alanyl-D-glutamate--2,6-diaminopimelate ligase: I2456_15475.
* UDP-N-acetylmuramoyl-L-alanyl-gamma-D-glutamyl-meso-2,6-diaminopimelate + D-Alanyl-D-alanine => UDP-N-acetylmuramoyl-L-alanyl-D-glutamyl-6-carboxy-L-lysyl-D-alanyl-D-alanine. ATP + UDP-N-acetylmuramoyl-L-alanyl-gamma-D-glutamyl-meso-2,6-diaminopimelate + D-Alanyl-D-alanine <=> ADP + Orthophosphate + UDP-N-acetylmuramoyl-L-alanyl-D-glutamyl-6-carboxy-L-lysyl-D-alanyl-D-alanine (R04617, EC 6.3.2.10). Catalysed by UDP-N-acetylmuramoyl-tripeptide--D-alanyl-D-alanine ligase: I2456_15470.
* UDP-N-acetylmuramoyl-L-alanyl-D-glutamyl-6-carboxy-L-lysyl-D-alanyl-D-alanine + di-trans,poly-cis-Undecaprenyl phosphate => Undecaprenyl-diphospho-N-acetylmuramoyl-L-alanyl-D-glutamyl-meso-2,6-diaminopimeloyl-D-alanyl-D-alanine. UDP-N-acetylmuramoyl-L-alanyl-D-glutamyl-6-carboxy-L-lysyl-D-alanyl-D-alanine + di-trans,poly-cis-Undecaprenyl phosphate <=> UMP + Undecaprenyl-diphospho-N-acetylmuramoyl-L-alanyl-D-glutamyl-meso-2,6-diaminopimeloyl-D-alanyl-D-alanine (R05630, EC 2.7.8.13). Catalysed by phospho-N-acetylmuramoyl-pentapeptide-transferase: I2456_15465.
* Undecaprenyl-diphospho-N-acetylmuramoyl-L-alanyl-D-glutamyl-meso-2,6-diaminopimeloyl-D-alanyl-D-alanine => Undecaprenyl-diphospho-N-acetylmuramoyl-(N-acetylglucosamine)-L-alanyl-D-glutamyl-meso-2,6-diaminopimeloyl-D-alanyl-D-alanine. Undecaprenyl-diphospho-N-acetylmuramoyl-L-alanyl-D-glutamyl-meso-2,6-diaminopimeloyl-D-alanyl-D-alanine + UDP-N-acetyl-alpha-D-glucosamine <=> Undecaprenyl-diphospho-N-acetylmuramoyl-(N-acetylglucosamine)-L-alanyl-D-glutamyl-meso-2,6-diaminopimeloyl-D-alanyl-D-alanine + UDP (R05032, EC 2.4.1.227). Catalysed by UDP-N-acetylglucosamine--N-acetylmuramyl-(pentapeptide) pyrophosphoryl-undecaprenol N-acetylglucosamine transferase: murG.
* UDP-N-acetyl-3-(1-carboxyvinyl)-D-glucosamine => UDP-N-acetylmuramate. UDP-N-acetylmuramate + NADP+ <=> UDP-N-acetyl-3-(1-carboxyvinyl)-D-glucosamine + NADPH + H+ (R03192, EC 1.3.1.98). Catalysed by UDP-N-acetylmuramate dehydrogenase: I2456_04160.
* D-Alanine <=> D-Alanyl-D-alanine. ATP + 2 D-Alanine <=> ADP + Orthophosphate + D-Alanyl-D-alanine (R01150, EC 6.3.2.4). Catalysed by D-alanine-D-alanine ligase: I2456_08825.
* di-trans,poly-cis-Undecaprenyl diphosphate => di-trans,poly-cis-Undecaprenyl phosphate. di-trans,poly-cis-Undecaprenyl diphosphate + H2O <=> di-trans,poly-cis-Undecaprenyl phosphate + Orthophosphate (R05627, EC 3.6.1.27). Catalysed by undecaprenyl-diphosphatase: I2456_15295.

Other genes on the map
* I2456_15480: penicillin-binding protein 2 [K03587; EC 3.4.16.4]
* pbpA (I2456_00125): D,D-transpeptidase PbpA [K05364]
* I2456_06090: serine hydrolase [K07258; EC 3.4.16.4]
* I2456_09040: D-alanyl-D-alanine carboxypeptidase [K07258; EC 3.4.16.4]
* dacB (I2456_25990): D-alanyl-D-alanine carboxypeptidase/D-alanyl-D-alanine-endopeptidase [K07259; EC 3.4.16.4, 3.4.21.-]
* I2456_03225: M15 family metallopeptidase [K07260; EC 3.4.17.14]
